Hydrogen sulfide biosynthesis in Methylomagnum ishizawai

Class: Sulfur metabolism. Proteins placed by automatic annotation (unreviewed entries).

Sub-pathway: sulfite from sulfate
Step 1 of 3: sulfate adenylyltransferase (EC 2.7.7.4). Genes: cysN (SAMN02949497_3983, A0A1Y6D1V6), cysD (SAMN02949497_3984, A0A1Y6D810)
  sulfate + ATP + H(+) = adenosine 5'-phosphosulfate + diphosphate [RHEA:18133]
Step 2 of 3: adenylyl-sulfate kinase (EC 2.7.1.25). Genes: cysC (SAMN02949497_2148, A0A1Y6D1S8)
  adenosine 5'-phosphosulfate + ATP = 3'-phosphoadenylyl sulfate + ADP + H(+) [RHEA:24152]
